# Protein homeostasis > proteolysis > protease inhibitor activities

Organism: Arabidopsis thaliana
Source: MapMan bin assignment (PLAZA 5.0)

Protein homeostasis > proteolysis > protease inhibitor activities > Serpin protease inhibitor (14):
- AT1G51330 (Serine protease inhibitor (SERPIN) family protein)
- SRP2 (serpin 2)
- CCP3 (Serine protease inhibitor (SERPIN) family protein)
- AT1G63280 (Serine protease inhibitor (SERPIN) family protein)
- AT1G64020 (Serine protease inhibitor (SERPIN) family protein)
- AT2G26390 (Serine protease inhibitor (SERPIN) family protein)
- AT1G62160 (Serine protease inhibitor (SERPIN) family protein)
- AT3G45220 (Serine protease inhibitor (SERPIN) family protein)
- AT2G35580 (Serine protease inhibitor (SERPIN) family protein)
- AT1G62170 (Serine protease inhibitor (SERPIN) family protein)
- SERPIN1 (Serine protease inhibitor (SERPIN) family protein)
- AT1G64010 (Serine protease inhibitor (SERPIN) family protein)
- AT2G35555 (serpin)
- SRP3 (serpin 3)

Protein homeostasis > proteolysis > protease inhibitor activities > Kunitz protease inhibitor (7):
AT1G17860, AT3G04330, DR4, AT3G04320, KTI1, AT1G73325, AT1G72290

Protein homeostasis > proteolysis > protease inhibitor activities > PR6 protease inhibitor (7):
- AT5G43570 (Serine protease inhibitor, potato inhibitor I-type family protein)
- AT5G45277 (inhibitor of trypsin/hageman factor-like protein)
- AT2G38900 (Serine protease inhibitor, potato inhibitor I-type family protein)
- AT3G50020 (Serine protease inhibitor, potato inhibitor I-type family protein)
- UPI (Serine protease inhibitor, potato inhibitor I-type family protein)
- AT3G46860 (Serine protease inhibitor, potato inhibitor I-type family protein)
- AT2G38870 (Serine protease inhibitor, potato inhibitor I-type family protein)

Protein homeostasis > proteolysis > protease inhibitor activities > Cystatin protease inhibitor (7):
AT4G16500, AT5G05110, AT5G47550, CYS1, CYS2, CYSA, CYSB

Identifier: 19.4.6
Parent bin: Protein homeostasis > proteolysis
Child terms with annotated genes: Protein homeostasis > proteolysis > protease inhibitor activities > Serpin protease inhibitor (14); Protein homeostasis > proteolysis > protease inhibitor activities > Kunitz protease inhibitor (7); Protein homeostasis > proteolysis > protease inhibitor activities > PR6 protease inhibitor (7); Protein homeostasis > proteolysis > protease inhibitor activities > Cystatin protease inhibitor (7)
